AGORA2 Lactobacillus vaccinostercus DSM 20634, a genome-scale metabolic model of Lactobacillus vaccinostercus DSM 20634: subsystems with one or two reactions
Reactions are grouped by the subsystem they have in other AGORA2 strains.

Benzoate degradation
- 2-Hydroxymuconate <=> 4-Oxalocrotonate in the cytoplasm. 4-oxalocrotonate tautomerase (EC 5.3.2.6), encoded by FC26_RS01595.
- 2-Carboxy-2,5-dihydro-5-oxofuran-2-acetate + H+ => 5-Oxo-4,5-dihydrofuran-2-acetate + CO2 in the cytoplasm. 4-carboxymuconolactone decarboxylase (EC 4.1.1.44), encoded by FC26_RS04940.

Methane metabolism
- D-arabino-6-Phospho-hex-3-ulose <=> D-Fructose 6-phosphate in the cytoplasm. 6-phospho-3-hexuloisomerase (EC 5.3.1.27), encoded by FC26_RS04880.

Fatty acid oxidation
- acyl carrier protein + Acetyl-CoA <=> Acetyl-ACP + CoA in the cytoplasm. Acetyl Coenzyme A Acp Transacylase (EC 2.3.1.38), encoded by (FC26_RS04645 or FC26_RS10630) and FC26_RS04625.
- acyl carrier protein + Malonyl-CoA <=> CoA + Malonyl-[acyl-carrier protein] in the cytoplasm. Malonyl Coenzyme A-Acp Transacylase (EC 2.3.1.85), encoded by FC26_RS04635.

Phosphonate and phosphinate metabolism
- (2-Aminoethyl)phosphonate + Pyruvate => L-alanine + Phosphonoacetaldehyde in the cytoplasm. 2 aminoethylphosphonate pyruvate transaminase (EC 2.6.1.37), encoded by FC26_RS00365.

Respiration
- ADP [cytoplasm] + 4 H+ [extracellular] + phosphate [cytoplasm] => ATP [cytoplasm] + H2O [cytoplasm] + 3 H+ [cytoplasm]. ATP synthase (four protons for one ATP) (EC 3.6.3.14), encoded by unknown gene and FC26_RS11420 and unknown gene and FC26_RS11415 and (FC26_RS00465 or FC26_RS11405) and FC26_RS11425 and unknown genes and FC26_RS11410.

Biotin metabolism
- Holocarboxylase (biotin covalent bound to Lys residue of apoC) + ATP + Bicarbonate => ADP + Carboxybiotin-carboxyl-carrier protein + H+ + phosphate in the cytoplasm. biotin-carboxyl-carrier-protein:carbon-dioxide ligase (ADP-forming), encoded by FC26_RS06330 and (FC26_RS04620 or FC26_RS02520) and unknown gene and (FC26_RS02515 or FC26_RS10640).

Aminobenzoate degradation
- Benzamide + H2O => benzoate + Ammonium in the cytoplasm. Acylamide aminohydrolase (EC 3.5.1.4), encoded by FC26_RS07360.

tRNA Charging
- ATP + L-glutamate + tRNA (Glu) => AMP + L-Glutamyl-tRNA(Glu) + Diphosphate in the cytoplasm. Glutamyl-tRNA synthetase (EC 6.1.1.17), encoded by FC26_RS10715.

Tetrahydrobiopterin metabolism
- GTP + H2O => 7,8-dihydroneopterin 3-triphosphate(4-) + Formate + H+ in the cytoplasm. GTP Cyclohydrolase I (EC 3.5.4.16), encoded by FC26_RS08490.

Miscellaneous
- CO2 + H2O <=> H+ + Bicarbonate in the cytoplasm. Carboxylic Acid Dissociation (EC 4.2.1.1), no gene assigned.

Biosynthesis of siderophore group nonribosomal peptides
- H2O + Isochorismate => 2,3-Dihydro-2,3-dihydroxybenzoate + Pyruvate in the cytoplasm. isochorismatase (EC 3.3.2.1), encoded by FC26_RS09070.

Oxidative phosphorylation
- H2O + Diphosphate => H+ + 2 phosphate in the cytoplasm. Inorganic Diphosphatase (EC 3.6.1.1), encoded by FC26_RS01345.

Lipoate metabolism
- ATP + Lipoate <=> lipoyl-AMP(1-) + Diphosphate in the cytoplasm. RE1944 (EC 2.3.1.65), encoded by FC26_RS06685.

Naphthalene degradation
- Naphthyl-2-methyl-succinic acid + Succinyl-CoA <=> Naphthyl-2-methyl-succinyl-CoA + Succinate in the cytoplasm. Acetyl-CoA:acetoacetyl-CoA transferase, alpha subunit (EC 2.8.3.8) (EC 2.8.3.-), encoded by FC26_RS02820 and unknown gene.

Lipopolysaccharide biosynthesis
- dTDP-4-dehydro-6-deoxy-L-mannose(2-) + H+ + NADPH <=> dTDP-L-rhamnose + NADP+ in the cytoplasm. dTDP-4-dehydrorhamnose reductase, reversible (EC 1.1.1.133), encoded by FC26_RS12380.

Nucleotide sugar metabolism
- dTDP-glucose(2-) => dTDP-4-dehydro-6-deoxy-alpha-D-glucose(2-) + H2O in the cytoplasm. DTDPglucose 4, 6-Dehydratase (EC 4.2.1.46), encoded by FC26_RS12385.

ROS detoxification
- Hydrogen peroxide + Reduced thioredoxin => 2 H2O + Oxidized thioredoxin in the cytoplasm. hydrogen peroxide reductase (thioredoxin) (EC 1.11.1.7), encoded by FC26_RS00630 or FC26_RS06950 or FC26_RS06500.

Others
- H2O + Peptide-L-methionine + Oxidized thioredoxin <=> Peptide-L-methionine (R)-S-oxide + Reduced thioredoxin in the cytoplasm. Peptide-methionine thioredoxin-disulfide S-oxidoreductase, encoded by FC26_RS02855.

Sulfur metabolism
- H+ + NADPH + Oxidized thioredoxin <=> NADP+ + Reduced thioredoxin in the cytoplasm. Thioredoxin reductase (EC 1.8.1.9), encoded by FC26_RS10955 or FC26_RS06590.

Tyrosine metabolism
- 2-Oxoglutarate + L-tyrosine <=> 3-(4-hydroxyphenyl)pyruvate + L-glutamate in the cytoplasm. Tyrosine Transaminase (EC 2.6.1.1, 2.6.1.5, 2.6.1.57, 2.6.1.9), encoded by FC26_RS09570 or FC26_RS07505 or FC26_RS07185 or FC26_RS12220 or FC26_RS06170 or FC26_RS02890 or FC26_RS07095 or FC26_RS11805 or (unknown gene and FC26_RS04090).